Organism: Coprobacillus cateniformis. Proteins placed by automatic annotation (unreviewed entries).

Sub-pathway: glycine from L-serine
Step 1 of 1: glycine hydroxymethyltransferase (EC 2.1.2.1). Genes: glyA (HMPREF9488_01891, E7GAV1)
  (6R)-5,10-methylene-5,6,7,8-tetrahydrofolate + glycine + H2O = (6S)-5,6,7,8-tetrahydrofolate + L-serine [RHEA:15481]

Pathway: glycine biosynthesis (amino-acid biosynthesis) in Coprobacillus cateniformis.
